Acetyl-CoA biosynthesis in Glycomyces artemisiae

Class: Metabolic intermediate biosynthesis. Proteins placed by automatic annotation (unreviewed entries).

Sub-pathway: acetyl-CoA from acetate
Step 1 of 2: acetate kinase (EC 2.7.2.1). Genes: ackA (B0I28_101761, A0A2T0UX53)
  acetate + ATP = acetyl phosphate + ADP [RHEA:11352]
Step 2 of 2: phosphate acetyltransferase (EC 2.3.1.8). Genes: B0I28_101760 (A0A2T0UWY0)
  acetyl-CoA + phosphate = acetyl phosphate + CoA [RHEA:19521]
